Cell cycle organisation > mitosis and meiosis > sister chromatid separation > cohesin dissociation
Erigeron canadensis, MapMan bin assignment (PLAZA 5.0)

Identifier: 13.3.4.4
Parent bin: Cell cycle organisation > mitosis and meiosis > sister chromatid separation
Child terms with annotated genes: Cell cycle organisation > mitosis and meiosis > sister chromatid separation > cohesin dissociation > centromeric cohesion protection factor (PANS1) (1); Cell cycle organisation > mitosis and meiosis > sister chromatid separation > cohesin dissociation > centromeric cohesion protection factor (SGO) (4); Cell cycle organisation > mitosis and meiosis > sister chromatid separation > cohesin dissociation > separase (ESP1) (1)

Cell cycle organisation > mitosis and meiosis > sister chromatid separation > cohesin dissociation > centromeric cohesion protection factor (PANS1) (1):
- ECA233G0993

Cell cycle organisation > mitosis and meiosis > sister chromatid separation > cohesin dissociation > centromeric cohesion protection factor (SGO) (4):
ECA232G1997, ECA233G0311, ECA233G2466, ECA236G2872

Cell cycle organisation > mitosis and meiosis > sister chromatid separation > cohesin dissociation > separase (ESP1) (1):
- ECA234G1843
